Pathway: Glycosylphosphatidylinositol (GPI)-anchor biosynthesis - Haliotis rufescens (red abalone)
KEGG pathway hrf00563
Organism: Haliotis rufescens (red abalone) (Eukaryotes > Animals > other Protostomes > Mollusks)
Derived from the reference map by orthology, which does not show that the pathway is active here.
Class: Metabolism > Glycan biosynthesis and metabolism

Cell surface proteins can be attached to the cell membrane via the glycolipid structure called glycosylphosphatidylinositol (GPI) anchor. Hundreds of GPI-anchored proteins have been identified in many eukaryotes ranging from protozoa and fungi to mammals. All protein-linked GPI anchors share a common core structure, characterized by the substructure Man (a1-4) GlcN (a1-6) myo-inositol-1P-lipid. Biosynthesis of GPI anchors proceeds in three stages: (i) preassembly of a GPI precursor in the ER membrane, (ii) attachment of the GPI to the C-terminus of a newly synthesized protein in the lumen of the ER, and (iii) lipid remodeling and/or carbohydrate side-chain modifications in the ER and the Golgi. Defects of GPI anchor biosynthesis gene result in a genetic disorder, paroxysmal nocturnal hemoglobinuria.

GPI-anchor remodeling (module M00983, complete in this genome):
1. C22970 => C22971. C22970 + H2O <=> C22971 + Hexadecanoic acid (R13398, EC 3.-.-.-). Catalysed by GPI inositol-deacylase: 124134329.
2. C22971 => C22963. C22971 + H2O <=> C22963 + Ethanolamine phosphate (R13399, EC 3.1.-.-). Catalysed by ethanolamine phosphate phosphodiesterase: 124138957.
3. C22963 => C22964. C22963 + H2O <=> C22964 + Unsaturated fatty acid (R13394, EC 3.1.1.-). Catalysed by post-GPI attachment to proteins factor 3: 124145452, 124145454, 124145455.
4. C22964 => C22965. C22964 + Stearoyl-CoA <=> C22965 + CoA (R13396, EC 2.3.1.-). Catalysed by post-GPI attachment to proteins factor 2: 124147539, 124147542, 124147543.

GPI-anchor biosynthesis, core oligosaccharide (module M00065, partly present):
1. 1-Phosphatidyl-D-myo-inositol => (GlcNAc)1 (Ino-P)1. UDP-N-acetyl-D-glucosamine + 1-Phosphatidyl-D-myo-inositol <=> UDP + G00143 (R05916, EC 2.4.1.198). Catalysed by phosphatidylinositol N-acetylglucosaminyltransferase subunit A: 124121424; phosphatidylinositol N-acetylglucosaminyltransferase subunit H: 124145896; phosphatidylinositol N-acetylglucosaminyltransferase subunit C: 124119949; phosphatidylinositol N-acetylglucosaminyltransferase subunit Q: 124132812; dolichol phosphate-mannose biosynthesis regulatory protein: 124115982.
2. (GlcNAc)1 (Ino-P)1 => (GlcN)1 (Ino-P)1. G00143 + H2O <=> G00144 + Acetate (R05917, EC 3.5.1.89). Catalysed by N-acetylglucosaminylphosphatidylinositol deacetylase: 124132046.
3. (GlcN)1 (Ino-P)1 => (GlcN)1 (Ino(acyl)-P)1. Reaction R05918. No gene is listed for this step.
4. (GlcN)1 (Ino(acyl)-P)1 => (GlcN)1 (Ino(acyl)-P)1 (Man)1. Dolichyl phosphate D-mannose + G00145 <=> Dolichyl phosphate + G00146 (R05919, EC 2.4.1.-). Catalysed by GPI mannosyltransferase 1 subunit M: 124151442; GPI mannosyltransferase 1 subunit X: 124132553.
5. (GlcN)1 (Ino(acyl)-P)1 (Man)1 <=> (GlcN)1 (Ino(acyl)-P)1 (Man)2. G00146 + Dolichyl phosphate D-mannose <=> G13128 + Dolichyl phosphate (R12350, EC 2.4.1.-). Catalysed by GPI mannosyltransferase 2: 124142914.
6. (GlcN)1 (Ino(acyl)-P)1 (Man)2 <=> (GlcN)1 (Ino(acyl)-P)1 (Man)2 (EtN)1 (P)1. G13128 + Phosphatidylethanolamine <=> G00148 + 1,2-Diacyl-sn-glycerol (R12351, EC 2.7.-.-). Catalysed by GPI ethanolamine phosphate transferase 1: 124113773.
7. (GlcN)1 (Ino(acyl)-P)1 (Man)2 (EtN)1 (P)1 => (GlcN)1 (Ino(acyl)-P)1 (Man)3 (EtN)1 (P)1. Dolichyl phosphate D-mannose + G00148 <=> Dolichyl phosphate + G00149 (R05922, EC 2.4.1.-). Catalysed by GPI mannosyltransferase 3: 124138717.
8. (GlcN)1 (Ino(acyl)-P)1 (Man)3 (EtN)1 (P)1 => (GlcN)1 (Ino(acyl)-P)1 (Man)3 (EtN)2 (P)2. Phosphatidylethanolamine + G00149 <=> 1,2-Diacyl-sn-glycerol + G13044 (R08107, EC 2.7.-.-). Catalysed by GPI ethanolamine phosphate transferase 2/3 subunit F: 124140964; GPI ethanolamine phosphate transferase 3 subunit O: 124131491.
9. (GlcN)1 (Ino(acyl)-P)1 (Man)3 (EtN)2 (P)2 => (GlcN)1 (Ino(acyl)-P)1 (Man)3 (EtN)3 (P)3. Phosphatidylethanolamine + G13044 <=> 1,2-Diacyl-sn-glycerol + G13152 (R12702, EC 2.7.-.-). Catalysed by GPI ethanolamine phosphate transferase 2/3 subunit F: 124140964; ethanolamine phosphate transferase 2 subunit G: 124118385.

Further reactions:
* (GlcN)1 (Ino-P)1 => 6-(alpha-D-glucosaminyl)-1D-myo-inositol. G00144 + H2O <=> 6-(alpha-D-glucosaminyl)-1D-myo-inositol + Phosphatidate (R06623, EC 3.1.4.50). Catalysed by glycosylphosphatidylinositol phospholipase D: 124113065.
* Dolichyl phosphate D-mannose + (GlcN)1 (Ino(acyl)-P)1 (Man)3 (EtN)1 (P)1 => (GlcN)1 (Ino(acyl)-P)1 (Man)4 (EtN)1 (P)1. Dolichyl phosphate D-mannose + G00149 <=> Dolichyl phosphate + G00140 (R07129, EC 2.4.1.-). Catalysed by GPI mannosyltransferase 4: 124144032.
* (GlcN)1 (Ino(acyl)-P)1 (Man)4 (EtN)1 (P)1 + Phosphatidylethanolamine => (GlcN)1 (Ino(acyl)-P)1 (Man)4 (EtN)2 (P)2. Phosphatidylethanolamine + G00140 <=> 1,2-Diacyl-sn-glycerol + G00141 (R05923, EC 2.7.-.-). Catalysed by GPI ethanolamine phosphate transferase 2/3 subunit F: 124140964; GPI ethanolamine phosphate transferase 3 subunit O: 124131491.
* (GlcN)1 (Ino(acyl)-P)1 (Man)4 (EtN)2 (P)2 + Phosphatidylethanolamine => (GlcN)1 (Ino(acyl)-P)1 (Man)4 (EtN)3 (P)3. Phosphatidylethanolamine + G00141 <=> 1,2-Diacyl-sn-glycerol + G00151 (R05924, EC 2.7.-.-). Catalysed by GPI ethanolamine phosphate transferase 2/3 subunit F: 124140964; ethanolamine phosphate transferase 2 subunit G: 124118385.
* C22972 => Hexadecanoic acid + C22966. C22972 + H2O <=> C22966 + Hexadecanoic acid (R12687, EC 3.-.-.-). Catalysed by GPI inositol-deacylase: 124134329.
* C22966 => C22967. C22966 + H2O <=> C22967 + Unsaturated fatty acid (R13395, EC 3.1.1.-). Catalysed by post-GPI attachment to proteins factor 3: 124145452, 124145454, 124145455.

Other genes on the map:
* 124113130: GPI-anchor transamidase subunit GAA1 [K05289]
* 124114161: GPI-anchor transamidase subunit K [K05290]
* 124149158: GPI-anchor transamidase subunit S [K05291]
* 124119795: GPI-anchor transamidase subunit T [K05292]
* 124113322: GPI-anchor transamidase subunit U [K05293]

Modules complete in this genome:
* GPI-anchor remodeling (M00983)
